Target: TAL2
Organism: Homo sapiens
Evidence: text mining, prediction, high-throughput screens or automatic expansion of pathway diagrams; not curated as such by hand
Identifier: Q16559
Protein name: T-cell acute lymphocytic leukemia protein 2

Text-mined or predicted regulation:
1. CDK2 (Cyclin-dependent kinase 2) acts on TAL2 [NetworKIN; PMID 17570479]
2. GSK3B (Glycogen synthase kinase-3 beta) acts on TAL2 [NetworKIN; PMID 17570479]
3. MAPK10 (Mitogen-activated protein kinase 10) acts on TAL2 [NetworKIN; PMID 17570479]
4. Transcription factors without a cited paper, each regulates transcription of TAL2: CTCF, FOXA1, GATA3, HNF4A, TFAP2C [PAZAR, DoRothEA confidence D]; FOS [HOCOMOCO, PAZAR, DoRothEA confidence C]
5. Phosphorylation at Ser100 by CDK2 [KEA; PMID 17570479]; GSK3B [KEA; PMID 17570479]; MAPK10 [KEA; PMID 17570479]